Organism: Photobacterium lutimaris. Proteins placed by automatic annotation (unreviewed entries).

Member: enoyl-CoA hydratase (EC 4.2.1.17); 3-hydroxyacyl-CoA dehydrogenase (EC 1.1.1.35); 3-hydroxybutyryl-CoA epimerase (EC 5.1.2.3). Genes: fadJ (C9I99_26045, A0A2T3IJI4)
  a (3S)-3-hydroxyacyl-CoA = a (2E)-enoyl-CoA + H2O [RHEA:16105]
  a (3S)-3-hydroxyacyl-CoA + NAD(+) = a 3-oxoacyl-CoA + NADH + H(+) [RHEA:22432]
  a 4-saturated-(3S)-3-hydroxyacyl-CoA = a (3E)-enoyl-CoA + H2O [RHEA:20724]
  (3S)-3-hydroxybutanoyl-CoA = (3R)-3-hydroxybutanoyl-CoA [RHEA:21760]
Member: enoyl-CoA hydratase (EC 4.2.1.17); 3-hydroxyacyl-CoA dehydrogenase (EC 1.1.1.35); 3-hydroxybutyryl-CoA epimerase (EC 5.1.2.3); Delta(3)-Delta(2)-enoyl-CoA isomerase (EC 5.3.3.8). Genes: fadB (C9I99_24975, A0A2T3IMN5)
  a (3S)-3-hydroxyacyl-CoA = a (2E)-enoyl-CoA + H2O [RHEA:16105]
  a (3S)-3-hydroxyacyl-CoA + NAD(+) = a 3-oxoacyl-CoA + NADH + H(+) [RHEA:22432]
  a 4-saturated-(3S)-3-hydroxyacyl-CoA = a (3E)-enoyl-CoA + H2O [RHEA:20724]
  (3S)-3-hydroxybutanoyl-CoA = (3R)-3-hydroxybutanoyl-CoA [RHEA:21760]
  a (3E)-enoyl-CoA = a 4-saturated (2E)-enoyl-CoA [RHEA:45228]
  a (3Z)-enoyl-CoA = a 4-saturated (2E)-enoyl-CoA [RHEA:45900]
Member: long-chain-acyl-CoA dehydrogenase (EC 1.3.8.8); medium-chain acyl-CoA dehydrogenase (EC 1.3.8.7). Genes: fadE (C9I99_18385, A0A2T3IUV0), C9I99_08785 (A0A2T3J243)
  a long-chain 2,3-saturated fatty acyl-CoA + oxidized [electron-transfer flavoprotein] + H(+) = a long-chain (2E)-enoyl-CoA + reduced [electron-transfer flavoprotein] [RHEA:17721]
  a medium-chain 2,3-saturated fatty acyl-CoA + oxidized [electron-transfer flavoprotein] + H(+) = a medium-chain (2E)-enoyl-CoA + reduced [electron-transfer flavoprotein] [RHEA:14477]
Member: acetyl-CoA C-acyltransferase (EC 2.3.1.16). Genes: fadI (C9I99_26040, A0A2T3IJI8), fadA (C9I99_24970, A0A2T3IMP2)
  an acyl-CoA + acetyl-CoA = a 3-oxoacyl-CoA + CoA [RHEA:21564]

Pathway: fatty acid beta-oxidation (lipid metabolism) in Photobacterium lutimaris.
